Terpenoid backbone biosynthesis in Lodderomyces elongisporus (strain ATCC 11503 / CBS 2605 / JCM 1781 / NBRC 1676 / NRRL YB-4239)
Subsystem of Path2Models BMID000000140951, a genome-scale metabolic model of Lodderomyces elongisporus (strain ATCC 11503 / CBS 2605 / JCM 1781 / NBRC 1676 / NRRL YB-4239). It holds 17 reactions and 18 genes.
The model assigns no subsystems; reactions are grouped by the KEGG pathway of their KEGG reaction, so a group may be only a fragment of its pathway. Arrows are two-way because the pipeline did not curate directions.

1. acetyl-CoA:acetoacetyl-CoA C-acetyltransferase (thioester-hydrolysing, carboxymethyl-forming), EC 2.3.3.10, 4.1.3.5
   H(+) + CoA + (3S)-3-hydroxy-3-methylglutaryl-CoA(5-) ⇌ acetoacetyl-CoA(4-) + H2O + acetyl-CoA(4-)  (intracellular)
   Genes: LELG_05375

2. Acetyl-CoA:acetyl-CoA C-acetyltransferase, EC 2.3.1.16, 2.3.1.9
   CoA + acetoacetyl-CoA(4-) ⇌ 2 acetyl-CoA(4-)  (intracellular)
   Genes: LELG_01039

3. (R)-Mevalonate:NADP+ oxidoreductase (CoA acylating), EC 1.1.1.34
   2 H(+) + (3S)-3-hydroxy-3-methylglutaryl-CoA(5-) + 2 NADPH ⇌ CoA + (R)-mevalonate + 2 NADP(+)  (intracellular)
   Genes: LELG_01348

4. ATP:(R)-mevalonate 5-phosphotransferase, EC 2.7.1.36
   H(+) + (R)-5-phosphonatomevalonate(3-) + ADP ⇌ ATP + (R)-mevalonate  (intracellular)
   Genes: LELG_00420

5. (R)-Mevalonate:NAD+ oxidoreductase (CoA-acetylating), EC 1.1.1.88
   2 H(+) + 2 NADH(2-) + (3S)-3-hydroxy-3-methylglutaryl-CoA(5-) ⇌ CoA + (R)-mevalonate + 2 NAD(+)  (intracellular)
   Genes: LELG_01348

6. Isopentenyl-diphosphate delta3-delta2-isomerase, EC 5.3.3.2
   Dimethylallyl diphosphate ⇌ Isopentenyl diphosphate  (intracellular)
   Genes: LELG_04388

7. ATP:(R)-5-diphosphomevalonate carboxy-lyase (adding ATP; isopentenyl-diphosphate-forming), EC 4.1.1.33
   H(+) + CO(2) + ADP + Isopentenyl diphosphate + phosphate ⇌ ATP + (R)-Mevalonate-5-diphosphate  (intracellular)
   Genes: LELG_01448

8. ATP:(R)-5-phosphomevalonate phosphotransferase, EC 2.7.4.2
   (R)-Mevalonate-5-diphosphate + ADP ⇌ H(+) + ATP + (R)-5-phosphonatomevalonate(3-)  (intracellular)
   Genes: LELG_04217

9. GPPSYN-RXN, EC 2.5.1.1, 2.5.1.10, 2.5.1.29
   Dimethylallyl diphosphate + Isopentenyl diphosphate ⇌ Geranyl diphosphate + diphosphate(3-)  (intracellular)
   Genes: LELG_01959 or LELG_03922

10. Geranyl-diphosphate:isopentenyl-diphosphate geranyltrans-transferase, EC 2.5.1.1, 2.5.1.10, 2.5.1.29
   Geranyl diphosphate + Isopentenyl diphosphate ⇌ diphosphate(3-) + Farnesyl diphosphate  (intracellular)
   Genes: LELG_01959 or LELG_03922

11. trans,trans-Farnesyl-diphosphate:isopentenyl-diphosphate farnesyltranstransferase, EC 2.5.1.29
   Farnesyl diphosphate + Isopentenyl diphosphate ⇌ diphosphate(3-) + Geranylgeranyl diphosphate  (intracellular)
   Genes: LELG_03922

12. geranylgeranyl-diphosphate:isopentenyl-diphosphate transferase (adding 2 isopentenyl units), EC 2.5.1.82
   Geranylgeranyl diphosphate + 2 Isopentenyl diphosphate ⇌ all-trans-Hexaprenyl diphosphate + 2 diphosphate(3-)  (intracellular)
   Genes: LELG_00499

13. (2E,6E)-farnesyl-diphosphate:isopentenyl-diphosphate farnesyltranstransferase (adding 3 isopentenyl units), EC 2.5.1.83
   Farnesyl diphosphate + 3 Isopentenyl diphosphate ⇌ all-trans-Hexaprenyl diphosphate + 3 diphosphate(3-)  (intracellular)
   Genes: LELG_00499

14. (2E,6E)-farnesyl-diphosphate:isopentenyl-diphosphate cistransferase (adding 10-55 isopentenyl units), EC 2.5.1.87
   Farnesyl diphosphate + Isopentenyl diphosphate ⇌ diphosphate(3-) + Dehydrodolichol diphosphate  (intracellular)
   Genes: LELG_03585 or LELG_04100

15. farnesyl-diphosphate:protein-cysteine farnesyltransferase, EC 2.5.1.58
   Farnesyl diphosphate + Protein-cysteine ⇌ diphosphate(3-) + S-Farnesyl protein  (intracellular)
   Genes: LELG_00427 or LELG_04546

16. CAAX protease, EC 3.4.22.-, 3.4.24.84
   H2O + S-Farnesyl protein ⇌ a peptide + Protein C-terminal S-farnesyl-L-cysteine  (intracellular)
   Genes: LELG_04603 or LELG_04298

17. S-Adenosyl-L-methionine:protein-C-terminal-S-farnesyl-L-cysteine O-methyltransferase, EC 2.1.1.100
   S-adenosyl-L-homocysteine + Protein C-terminal S-farnesyl-L-cysteine methyl ester ⇌ S-adenosyl-L-methionine + Protein C-terminal S-farnesyl-L-cysteine  (intracellular)
   Genes: LELG_04623 or LELG_04624

Genes: LELG_01039, LELG_05375, LELG_00420, LELG_01348, LELG_04388, LELG_01448, LELG_04217, LELG_01959, LELG_03922, LELG_03585, LELG_04100, LELG_00499, LELG_00427, LELG_04546, LELG_04603, LELG_04298, LELG_04623, LELG_04624